Glycolysis in Aliidiomarina shirensis

Class: Carbohydrate degradation. Proteins placed by automatic annotation (unreviewed entries).

Sub-pathway: D-glyceraldehyde 3-phosphate and glycerone phosphate from D-glucose
Step 2 of 4: glucose-6-phosphate isomerase (EC 5.3.1.9). Genes: pgi (CWE13_04950, A0A432WU76)
  alpha-D-glucose 6-phosphate = beta-D-fructose 6-phosphate [RHEA:11816]
Step 3 of 4: 6-phosphofructokinase (EC 2.7.1.11). Genes: CWE13_09355 (A0A432WQJ8)
  beta-D-fructose 6-phosphate + ATP = beta-D-fructose 1,6-bisphosphate + ADP + H(+) [RHEA:16109]
Step 4 of 4: fructose-bisphosphate aldolase (EC 4.1.2.13). Genes: CWE13_09905 (A0A432WQV5)
  beta-D-fructose 1,6-bisphosphate = D-glyceraldehyde 3-phosphate + dihydroxyacetone phosphate [RHEA:14729]

Sub-pathway: D-glyceraldehyde 3-phosphate from glycerone phosphate
Step 1 of 1: triose-phosphate isomerase (EC 5.3.1.1). Genes: tpiA (CWE13_03650, A0A432WYD5)
  D-glyceraldehyde 3-phosphate = dihydroxyacetone phosphate [RHEA:18585]

Sub-pathway: pyruvate from D-glyceraldehyde 3-phosphate
Step 2 of 5: phosphoglycerate kinase (EC 2.7.2.3). Genes: pgk (CWE13_09910, A0A432WQX0)
  (2R)-3-phosphoglycerate + ATP = (2R)-3-phospho-glyceroyl phosphate + ADP [RHEA:14801]
Step 3 of 5: phosphoglycerate mutase (2,3-diphosphoglycerate-dependent) (EC 5.4.2.11); phosphoglycerate mutase (2,3-diphosphoglycerate-independent) (EC 5.4.2.12). Genes: gpmI (CWE13_07125, A0A432WVB6)
  (2R)-2-phosphoglycerate = (2R)-3-phosphoglycerate [RHEA:15901]
Step 4 of 5: phosphopyruvate hydratase (EC 4.2.1.11). Genes: eno (CWE13_00890, A0A432WWS8)
  (2R)-2-phosphoglycerate = phosphoenolpyruvate + H2O [RHEA:10164]
Step 5 of 5: pyruvate kinase (EC 2.7.1.40). Genes: pyk (CWE13_01360, A0A432WX07)
  pyruvate + ATP = phosphoenolpyruvate + ADP + H(+) [RHEA:18157]
